Organism: Folsomia candida. Proteins placed by automatic annotation (unreviewed entries).

Sub-pathway: L-asparagine from L-aspartate (L-Gln route)
Step 1 of 1: asparagine synthase (glutamine-hydrolyzing) (EC 6.3.5.4). Genes: Fcan01_09808 (A0A226EF86)
  L-aspartate + L-glutamine + ATP + H2O = L-asparagine + L-glutamate + AMP + diphosphate + H(+) [RHEA:12228]

Pathway: L-asparagine biosynthesis (amino-acid biosynthesis) in Folsomia candida.
